Glutathione biosynthesis in Aspergillus arachidicola

Class: Sulfur metabolism. Proteins placed by automatic annotation (unreviewed entries).

Sub-pathway: glutathione from L-cysteine and L-glutamate
Step 1 of 2: glutamate--cysteine ligase (EC 6.3.2.2). Genes: AARAC_010963 (A0A2G7G312), AARAC_011519 (A0A2G7G6K8)
  L-cysteine + L-glutamate + ATP = gamma-L-glutamyl-L-cysteine + ADP + phosphate + H(+) [RHEA:13285]
Step 2 of 2: glutathione synthase (EC 6.3.2.3). Genes: AARAC_005791 (A0A2G7FPK5), AARAC_000875 (A0A2G7G543)
  gamma-L-glutamyl-L-cysteine + glycine + ATP = glutathione + ADP + phosphate + H(+) [RHEA:13557]

Not placed at a step:
Other members. Genes: AARAC_011730 (A0A2G7FZC1)
